MapMan bin: Protein translocation > mitochondrion > inner mitochondrion membrane TIM22 insertion system > component Tim22
Species: Davidia involucrata
Database: MapMan bin assignment (PLAZA 5.0)
Identifier: 23.2.4.1
Parent bin: Protein translocation > mitochondrion > inner mitochondrion membrane TIM22 insertion system

Genes assigned to this bin (3):
- Dinv09657
- Dinv28681
- Dinv09658
